Pyridoxal 5'-phosphate biosynthesis in Pseudocercospora fuligena

Class: Cofactor biosynthesis. Proteins placed by automatic annotation (unreviewed entries).

Member: pyridoxal 5'-phosphate synthase (glutamine hydrolyzing) (EC 4.3.3.6). Genes: HII31_06839 (A0A8H6RIU4)
  aldehydo-D-ribose 5-phosphate + D-glyceraldehyde 3-phosphate + L-glutamine = pyridoxal 5'-phosphate + L-glutamate + phosphate + 3 H2O + H(+) [RHEA:31507]
